NAD metabolism in Serratia fonticola GS2
Subsystem of AGORA2 Serratia fonticola GS2, a genome-scale metabolic model of Serratia fonticola GS2, version 2.01. It holds 20 reactions and 19 genes.

1. L-aspartate oxidase (ASPO1), EC 1.4.3.16
   L-aspartate + H2O + O2 => Hydrogen peroxide + Ammonium + Oxaloacetate  (cytosol)
   Genes: Serratia_fonticola_GS2__.RAST.CDS.5012

2. L-aspartate oxidase (ASPO5), EC 1.4.3.16
   L-aspartate + Fumarate => H+ + Iminoaspartate + Succinate  (cytosol)

3. quinolinate synthase (QULNS), EC 4.1.99.-
   Dihydroxyacetone phosphate + Iminoaspartate => 2 H2O + phosphate + quinolinate(2-)  (cytosol)
   Genes: Serratia_fonticola_GS2__.RAST.CDS.2335

4. Nicotinate-Nucleotide Diphosphorylase (Carboxylating) (NNDPR), EC 2.4.2.19
   2 H+ + 5-Phospho-alpha-D-ribose 1-diphosphate + quinolinate(2-) => CO2 + Nicotinate D-ribonucleotide + Diphosphate  (cytosol)
   Genes: Serratia_fonticola_GS2__.RAST.CDS.1609

5. Nicotinate-Nucleotide Adenylyltransferase (NNATr), EC 2.7.7.1, 2.7.7.18
   ATP + H+ + Nicotinate D-ribonucleotide => Deamino-NAD+ + Diphosphate  (cytosol)
   Genes: Serratia_fonticola_GS2__.RAST.CDS.2246

6. NAD synthase (nh3) (NADS1), EC 6.3.1.5, 6.3.5.1
   ATP + Deamino-NAD+ + Ammonium => AMP + H+ + NAD+ + Diphosphate  (cytosol)
   Genes: Serratia_fonticola_GS2__.RAST.CDS.4987

7. NAD Synthase (Glutamine-Hydrolysing) (NADS2), EC 6.3.5.1
   ATP + Deamino-NAD+ + L-glutamine + H2O => AMP + L-glutamate + H+ + NAD+ + Diphosphate  (cytosol)
   Genes: Serratia_fonticola_GS2__.RAST.CDS.4987

8. Nicotinate-nucleotide dimethylbenzimidazole phosphoribosyltransferase (NNDMBRT), EC 2.4.2.21
   5,6-Dimethylbenzimidazole + Nicotinate D-ribonucleotide => N1-(5-Phospho-alpha-D-ribosyl)-5,6-dimethylbenzimidazole + H+ + Nicotinate  (cytosol)
   Genes: Serratia_fonticola_GS2__.RAST.CDS.2919

9. NAPRTase (NAPRT), EC 2.4.2.11
   H+ + Nicotinate + 5-Phospho-alpha-D-ribose 1-diphosphate => Nicotinate D-ribonucleotide + Diphosphate  (cytosol)
   Genes: Serratia_fonticola_GS2__.RAST.CDS.2760

10. Nicotinate D-Ribonucleotide Phosphohydrolase (NT5C), EC 3.1.3.-, 3.1.3.5
   H2O + Nicotinate D-ribonucleotide => Nicotinate D-ribonucleoside + phosphate  (cytosol)
   Genes: Serratia_fonticola_GS2__.RAST.CDS.2081 or Serratia_fonticola_GS2__.RAST.CDS.894

11. nucleotide phosphatase (NP1_r), EC 2.4.2.1
   H+ + Nicotinate + alpha-D-Ribose 1-phosphate <=> Nicotinate D-ribonucleoside + phosphate  (cytosol)
   Genes: Serratia_fonticola_GS2__.RAST.CDS.2461 or Serratia_fonticola_GS2__.RAST.CDS.1416

12. L-aspartate oxidase (ASPO6), EC 1.4.3.16
   L-aspartate + O2 => Hydrogen peroxide + H+ + Iminoaspartate  (cytosol)
   Genes: Serratia_fonticola_GS2__.RAST.CDS.5012

13. NAD Kinase (NADK), EC 2.7.1.23
   ATP + NAD+ => ADP + H+ + NADP+  (cytosol)
   Genes: Serratia_fonticola_GS2__.RAST.CDS.5021

14. NAD kinase (dTTP) (NADK2), EC 2.7.1.23
   dTTP + NAD+ => dTDP + H+ + NADP+  (cytosol)
   Genes: Serratia_fonticola_GS2__.RAST.CDS.5021

15. NAD(P) transhydrogenase (B-specific) (THD1), EC 1.6.1.1
   NAD+ + NADPH <=> NADH + NADP+  (cytosol)
   Genes: Serratia_fonticola_GS2__.RAST.CDS.831 or Serratia_fonticola_GS2__.RAST.CDS.3625 or Serratia_fonticola_GS2__.RAST.CDS.3624

16. nicotinamide-nucleotide adenylyltransferase (NMNAT), EC 2.7.7.1, 2.7.7.18
   ATP + H+ + NMN => NAD+ + Diphosphate  (cytosol)
   Genes: Serratia_fonticola_GS2__.RAST.CDS.1421

17. NMN phosphatase (NMNPH), EC 3.1.3.2
   ADP + H+ + NMN => ATP + N-Ribosylnicotinamide  (cytosol)
   Genes: Serratia_fonticola_GS2__.RAST.CDS.1421

18. Purine-Nucleoside Phosphorylase (PNP), EC 2.4.2.-, 2.4.2.1
   phosphate + N-Ribosylnicotinamide <=> H+ + Nicotinamide + alpha-D-Ribose 1-phosphate  (cytosol)
   Genes: (Serratia_fonticola_GS2__.RAST.CDS.1416 or Serratia_fonticola_GS2__.RAST.CDS.2461) or Serratia_fonticola_GS2__.RAST.CDS.2226

19. Nicotinamide Ribotide (NMN) Synthetase (NMNS), EC 2.4.2.12
   H+ + Nicotinamide + 5-Phospho-alpha-D-ribose 1-diphosphate => NMN + Diphosphate  (cytosol)
   Genes: Serratia_fonticola_GS2__.RAST.CDS.1017

20. nicotinamidase (NNAM), EC 3.5.1.19
   H2O + Nicotinamide => Nicotinate + Ammonium  (cytosol)
   Genes: Serratia_fonticola_GS2__.RAST.CDS.3789

Genes: Serratia_fonticola_GS2__.RAST.CDS.5012, Serratia_fonticola_GS2__.RAST.CDS.5021, Serratia_fonticola_GS2__.RAST.CDS.4987, Serratia_fonticola_GS2__.RAST.CDS.2760, Serratia_fonticola_GS2__.RAST.CDS.1421, Serratia_fonticola_GS2__.RAST.CDS.1017, Serratia_fonticola_GS2__.RAST.CDS.3789, Serratia_fonticola_GS2__.RAST.CDS.2246, Serratia_fonticola_GS2__.RAST.CDS.2919, Serratia_fonticola_GS2__.RAST.CDS.1609, Serratia_fonticola_GS2__.RAST.CDS.2461, Serratia_fonticola_GS2__.RAST.CDS.1416, Serratia_fonticola_GS2__.RAST.CDS.2081, Serratia_fonticola_GS2__.RAST.CDS.894, Serratia_fonticola_GS2__.RAST.CDS.2226, Serratia_fonticola_GS2__.RAST.CDS.2335, Serratia_fonticola_GS2__.RAST.CDS.831, Serratia_fonticola_GS2__.RAST.CDS.3625, Serratia_fonticola_GS2__.RAST.CDS.3624